# Cell wall organisation > pectin > rhamnogalacturonan II > biosynthesis > 2-keto-3-deoxymanno-octulosonic acid (KDO) biosynthesis > KDO-8-phosphate synthase

Organism: Marchantia polymorpha
Source: MapMan bin assignment (MapMan store resource 538)

Genes assigned to this bin (1):
- mapoly0024s0056

Identifier: 21.3.3.1.2.2
Parent bin: Cell wall organisation > pectin > rhamnogalacturonan II > biosynthesis > 2-keto-3-deoxymanno-octulosonic acid (KDO) biosynthesis
